Protein lipoylation via exogenous pathway in Paenibacillus mucilaginosus 3016

Class: Protein modification. Proteins placed by automatic annotation (unreviewed entries).

Sub-pathway: protein N(6)-(lipoyl)lysine from lipoate
Step 1 of 2: lipoate--protein ligase (EC 6.3.1.20). Genes: PM3016_4701 (H6NG26)
  L-lysyl-[lipoyl-carrier protein] + (R)-lipoate + ATP = N(6)-[(R)-lipoyl]-L-lysyl-[lipoyl-carrier protein] + AMP + diphosphate + H(+) [RHEA:49288]
